# Biosynthesis of unsaturated fatty acids - Uncultured Sphingopyxis sp. UC10
KEGG pathway sphu01040
Organism: Uncultured Sphingopyxis sp. UC10 (Prokaryotes > Bacteria > Alphaproteobacteria > Sphingopyxis)
The steps and any description are KEGG's general ones. This genome's genes are matched to them by orthology.
Class: Metabolism > Lipid metabolism

[Reactions]
Palmitoyl-CoA => Hexadecanoic acid. Palmitoyl-CoA + H2O <=> CoA + Hexadecanoic acid (R01274, EC 3.1.2.2, 3.1.2.20, 3.1.2.-). Catalysed by acyl-CoA thioesterase I: SPPYR_2542; acyl-CoA thioesterase II: Acot (SPPYR_2360); acyl-CoA thioesterase: yciA (SPPYR_3214).
